# Chromatin organisation > post-translational histone modification > histone lysine methylation > class-I histone methyltransferase activities > PRC2 histone methylation complex > associated protein factors > histone H3 methylation reader (PWO)

Organism: Elaeis guineensis
Source: MapMan bin assignment (PLAZA 5.0)

Genes assigned to this bin (4):
- p5.00_sc00048_p0035
- p5.00_sc00129_p0007
- p5.00_sc00028_p0105
- p5.00_sc00018_p0141

Identifier: 12.3.3.2.1.2.6
Parent bin: Chromatin organisation > post-translational histone modification > histone lysine methylation > class-I histone methyltransferase activities > PRC2 histone methylation complex > associated protein factors
